Lipoprotein biosynthesis (signal peptide cleavage) in Eubacterium maltosivorans

Class: Protein modification. Proteins placed by automatic annotation (unreviewed entries).

Other members. Genes: lspA (CPZ25_010580, A0A4P9CAL5)
